Organism: Kurthia sibirica. Proteins placed by automatic annotation (unreviewed entries).

Sub-pathway: 1,4-dihydroxy-2-naphthoate from chorismate
Step 2 of 7: 2-succinyl-5-enolpyruvyl-6-hydroxy-3-cyclohexene-1-carboxylic-acid synthase (EC 2.2.1.9). Genes: menD (DEX24_11805, A0A2U3AJU2)
  isochorismate + 2-oxoglutarate + H(+) = 5-enolpyruvoyl-6-hydroxy-2-succinyl-cyclohex-3-ene-1-carboxylate + CO2 [RHEA:25593]
Step 3 of 7: 2-succinyl-6-hydroxy-2,4-cyclohexadiene-1-carboxylate synthase (EC 4.2.99.20). Genes: menH (DEX24_11800, A0A2U3AJT7)
  5-enolpyruvoyl-6-hydroxy-2-succinyl-cyclohex-3-ene-1-carboxylate = (1R,6R)-6-hydroxy-2-succinyl-cyclohexa-2,4-diene-1-carboxylate + pyruvate [RHEA:25597]
Step 4 of 7: o-succinylbenzoate synthase (EC 4.2.1.113). Genes: menC (DEX24_11010, A0A2U3AK83)
  (1R,6R)-6-hydroxy-2-succinyl-cyclohexa-2,4-diene-1-carboxylate = 2-succinylbenzoate + H2O [RHEA:10196]
Step 5 of 7: o-succinylbenzoate--CoA ligase (EC 6.2.1.26). Genes: menE (DEX24_11765, A0A2U3AJT9)
  2-succinylbenzoate + ATP + CoA = 2-succinylbenzoyl-CoA + AMP + diphosphate [RHEA:17009]
Step 6 of 7: 1,4-dihydroxy-2-naphthoyl-CoA synthase (EC 4.1.3.36). Genes: menB (DEX24_11795, A0A2U3AJS3), menB (DEX24_05300, A0A2U3AN26)
  2-succinylbenzoyl-CoA + H(+) = 1,4-dihydroxy-2-naphthoyl-CoA + H2O [RHEA:26562]

Pathway: 1,4-dihydroxy-2-naphthoate biosynthesis (quinol/quinone metabolism) in Kurthia sibirica.
